Protoporphyrin-IX biosynthesis in Cryomorpha ignava

Class: Porphyrin-containing compound metabolism. Proteins placed by automatic annotation (unreviewed entries).

Sub-pathway: 5-aminolevulinate from L-glutamyl-tRNA(Glu)
Step 1 of 2: glutamyl-tRNA reductase (EC 1.2.1.70). Genes: hemA (G3O08_08460, A0A7K3WR63)
  (S)-4-amino-5-oxopentanoate + tRNA(Glu) + NADP(+) = L-glutamyl-tRNA(Glu) + NADPH + H(+) [RHEA:12344]
Step 2 of 2: glutamate-1-semialdehyde 2,1-aminomutase (EC 5.4.3.8). Genes: hemL (G3O08_07395, A0A7K3WQM8)
  (S)-4-amino-5-oxopentanoate = 5-aminolevulinate [RHEA:14265]

Sub-pathway: coproporphyrinogen-III from 5-aminolevulinate
Step 1 of 4: porphobilinogen synthase (EC 4.2.1.24). Genes: hemB (G3O08_16385, A0A7K3WTR2)
  2 5-aminolevulinate = porphobilinogen + 2 H2O + H(+) [RHEA:24064]
Step 4 of 4: uroporphyrinogen decarboxylase (EC 4.1.1.37). Genes: hemE (G3O08_05230, A0A7K3WMM5)
  uroporphyrinogen III + 4 H(+) = coproporphyrinogen III + 4 CO2 [RHEA:19865]

Sub-pathway: protoporphyrinogen-IX from coproporphyrinogen-III (AdoMet route)
Step 1 of 1: coproporphyrinogen dehydrogenase (EC 1.3.98.3). Genes: hemN (G3O08_10550, A0A7K3WQY1)
  coproporphyrinogen III + 2 S-adenosyl-L-methionine = protoporphyrinogen IX + 2 5'-deoxyadenosine + 2 L-methionine + 2 CO2 [RHEA:15425]

Sub-pathway: protoporphyrin-IX from protoporphyrinogen-IX
Step 1 of 1. Genes: G3O08_00220 (A0A7K3WJV8)
  protoporphyrinogen IX + 3 A = protoporphyrin IX + 3 AH2 [RHEA:62000]
